Lipoprotein biosynthesis (diacylglyceryl transfer) in Brucella thiophenivorans

Class: Protein modification. Proteins placed by automatic annotation (unreviewed entries).

Member: phosphatidylglycerol--prolipoprotein diacylglyceryl transferase (EC 2.5.1.145). Genes: lgt (CEV31_0437, A0A256G4V7)
  L-cysteinyl-[prolipoprotein] + a 1,2-diacyl-sn-glycero-3-phospho-(1'-sn-glycerol) = an S-1,2-diacyl-sn-glyceryl-L-cysteinyl-[prolipoprotein] + sn-glycerol 1-phosphate + H(+) [RHEA:56712]
